Carnitine biosynthesis in Tursiops truncatus

Class: Amine and polyamine biosynthesis. Proteins placed by automatic annotation (unreviewed entries).

Member: trimethyllysine dioxygenase (EC 1.14.11.8). Genes: TMLHE (A0A2U3V7V7)
  N(6),N(6),N(6)-trimethyl-L-lysine + 2-oxoglutarate + O2 = (3S)-3-hydroxy-N(6),N(6),N(6)-trimethyl-L-lysine + succinate + CO2 [RHEA:14181]
Member: gamma-butyrobetaine dioxygenase (EC 1.14.11.1). Genes: BBOX1 (A0A6J3RVI7)
  4-(trimethylamino)butanoate + 2-oxoglutarate + O2 = carnitine + succinate + CO2 [RHEA:24028]
